Organism: Brevibacillus invocatus. Proteins placed by automatic annotation (unreviewed entries).

Sub-pathway: (S)-malate from fumarate
Step 1 of 1: fumarate hydratase (EC 4.2.1.2). Genes: fumC (EDM52_05670, A0A3M8CJF7)
  (S)-malate = fumarate + H2O [RHEA:12460]

Sub-pathway: oxaloacetate from (S)-malate (quinone route)
Step 1 of 1: malate dehydrogenase (quinone) (EC 1.1.5.4). Genes: mqo (EDM52_19875, A0A3M8BYY5)
  (S)-malate + a quinone = a quinol + oxaloacetate [RHEA:46012]

Sub-pathway: isocitrate from oxaloacetate
Step 1 of 2: citrate synthase (unknown stereospecificity) (EC 2.3.3.16); citrate (Si)-synthase (EC 2.3.3.1). Genes: citZ (EDM52_18790, A0A3M8C1J3), EDM52_17225 (A0A3M8C3Q5)
  oxaloacetate + acetyl-CoA + H2O = citrate + CoA + H(+) [RHEA:16845]
Step 2 of 2: aconitate hydratase (EC 4.2.1.3). Genes: acnA (EDM52_08670, A0A3M8CGA7)
  citrate = D-threo-isocitrate [RHEA:10336]

Sub-pathway: succinate from succinyl-CoA (ligase route)
Step 1 of 1: succinate--CoA ligase (ADP-forming) (EC 6.2.1.5); succinate--CoA ligase (GDP-forming) (EC 6.2.1.4). Genes: sucC (EDM52_03245, A0A3M8CL58), sucD (EDM52_03240, A0A3M8CM57)
  succinate + ATP + CoA = succinyl-CoA + ADP + phosphate [RHEA:17661]
  GTP + succinate + CoA = succinyl-CoA + GDP + phosphate [RHEA:22120]

Not placed at a step:
Other members. Genes: EDM52_06170 (A0A3M8CHL6), EDM52_04600 (A0A3M8CMU1)

Pathway: tricarboxylic acid cycle (carbohydrate metabolism) in Brevibacillus invocatus.
